Organism: Gossypium hirsutum. Proteins placed by automatic annotation (unreviewed entries).

Sub-pathway: isopentenyl diphosphate from (R)-mevalonate
Step 1 of 3: mevalonate kinase (EC 2.7.1.36). Genes: LOC107930932 (A0A1U8LUD1)
  (R)-mevalonate + ATP = (R)-5-phosphomevalonate + ADP + H(+) [RHEA:17065]

Not placed at a step:
Other members. Genes: LOC107946659 (A0A1U8NC18), LOC107946782 (A0A1U8NG03)

Pathway: isopentenyl diphosphate biosynthesis via mevalonate pathway (isoprenoid biosynthesis) in Gossypium hirsutum.
